L-methionine biosynthesis via salvage pathway in Phorcysia thermohydrogeniphila

Class: Amino-acid biosynthesis. Proteins placed by automatic annotation (unreviewed entries).

Sub-pathway: S-methyl-5-thio-alpha-D-ribose 1-phosphate from S-methyl-5'-thioadenosine (phosphorylase route)
Step 1 of 1: S-methyl-5'-thioadenosine phosphorylase (EC 2.4.2.28). Genes: mtnP (CLV27_1028, A0A4R1GDE0)
  S-methyl-5'-thioadenosine + phosphate = 5-(methylsulfanyl)-alpha-D-ribose 1-phosphate + adenine [RHEA:11852]

Sub-pathway: L-methionine from S-methyl-5-thio-alpha-D-ribose 1-phosphate
Step 1 of 6: S-methyl-5-thioribose-1-phosphate isomerase (EC 5.3.1.23). Genes: mtnA (CLV27_1074, A0A4R1GCZ1)
  5-(methylsulfanyl)-alpha-D-ribose 1-phosphate = 5-(methylsulfanyl)-D-ribulose 1-phosphate [RHEA:19989]
